NAD Metabolism in Thermus arciformis CGMCC 1 6992
Subsystem of EMBL GEMs Thermus arciformis CGMCC 1 6992, a genome-scale metabolic model of Thermus arciformis CGMCC 1 6992. It holds 6 reactions and 4 genes.
The model file names no subsystems; reactions are grouped by the subsystem or pathway that their identifiers have in BiGG, VMH, KEGG or MetaCyc, so a group may be only a fragment of its pathway.

reaction | equation | compartment | EC | gene rule | PMID
NADS2: Nicotinate-mononucleotide adenylyltransferase | ATP + Deamino-NAD+ + L-Glutamine + H2O → AMP + L-Glutamate + H+ + NAD+ + Diphosphate | cytosol | 6.3.5.1 | WP_093005318.1 | -
NMNHYD: Nicotinamide ribonucleotide phosphohydrolase | H2O + NMN → Phosphate + N Ribosylnicotinamide C11H15N2O5 | cytosol | 3.1.3.5 | WP_093004872.1 | -
PNP: Purine nucleoside phosphorylase | Phosphate + N Ribosylnicotinamide C11H15N2O5 ⇌ H+ + Nicotinamide + Alpha-D-Ribose 1-phosphate | cytosol | 2.4.2.1 | WP_093006880.1 or WP_093008501.1 | -
NP1: Nucleotide phosphatase | H+ + Nicotinate + Alpha-D-Ribose 1-phosphate → Phosphate + Nicotinate D-ribonucleoside | cytosol | 2.4.2.1 | WP_093008501.1 | -
NICRNS: Nicotinate D-ribonucleotide synthase (ATP) | ATP + Nicotinate D-ribonucleoside → ADP + H+ + Nicotinate D-ribonucleotide | cytosol | 2.7.1.173 | WP_093004872.1 | -
NT5C: 5'-nucleotidase | H2O + Nicotinate D-ribonucleotide → Phosphate + Nicotinate D-ribonucleoside | cytosol | 3.1.3.5 | WP_093004872.1 | -

Genes: WP_093005318.1, WP_093004872.1, WP_093008501.1, WP_093006880.1